Organism: Candidatus Walczuchella monophlebidarum, genome GCF_000709555.1 (Bacteroidota); 9 of 11 orthologous groups of one pathway present.

- PrsA, Phosphoribosylpyrophosphate synthetase (COG0462; EC 2.7.6.1): FNIIJ_RS00045 (WP_038436297.1, 300 aa)
- HisG, ATP phosphoribosyltransferase (COG0040; EC 2.4.2.17): FNIIJ_RS01210 (WP_038436233.1, 282 aa)
- HisI2, Phosphoribosyl-ATP pyrophosphohydrolase (COG0140; EC 3.6.1.31): FNIIJ_RS01235 (WP_233485137.1, 218 aa)
- HisI1, Phosphoribosyl-AMP cyclohydrolase (COG0139; EC 3.5.4.19): FNIIJ_RS01235 (WP_233485137.1, 218 aa)
- HisA, Phosphoribosylformimino-5-aminoimidazole carboxamide ribonucleotide (ProFAR) isomerase (COG0106; EC 5.3.1.16): FNIIJ_RS01225 (WP_038436238.1, 238 aa)
- HisF, Imidazole glycerol-phosphate, synthase subunit (COG0107; EC 4.3.2.10): FNIIJ_RS01230 (WP_038436239.1, 257 aa)
- HisH, Imidazole glycerol-phosphate synthase, glutamine amidotransferase subunit (COG0118; EC 4.3.2.10): FNIIJ_RS01220 (WP_038436237.1, 199 aa)
- HisB2, Imidazole glycerol-phosphate dehydratase (COG0131; EC 4.2.1.19): FNIIJ_RS01215 (WP_038436235.1, 361 aa)
- HisB1/GmhB, Histidinol phosphatase, HAD superfamily (COG0241; EC 3.1.3.15): FNIIJ_RS01215 (WP_038436235.1, 361 aa)
Not found in this genome: HIS2 (COG1387), HisD (COG0141)

Pathway or system: Histidine biosynthesis.
